L-tyrosine biosynthesis in Cohnella terricola

Class: Amino-acid biosynthesis. Proteins placed by automatic annotation (unreviewed entries).

Sub-pathway: (4-hydroxyphenyl)pyruvate from prephenate (NAD(+) route)
Step 1 of 1: prephenate dehydrogenase (EC 1.3.1.12). Genes: FPZ45_03140 (A0A559JXN7)
  prephenate + NAD(+) = 3-(4-hydroxyphenyl)pyruvate + CO2 + NADH [RHEA:13869]
